# Protein translocation > mitochondrion > outer mitochondrion membrane TOM translocation system > component Tom22

Organism: Oryza sativa ssp. indica
Source: MapMan bin assignment (PLAZA 5.0)

Genes assigned to this bin (2):
- OsR498G0202903900.01
- OsR498G0203861100.01

Identifier: 23.2.1.4
Parent bin: Protein translocation > mitochondrion > outer mitochondrion membrane TOM translocation system
